# Biosynthesis of various plant secondary metabolites - Streptomyces prasinus
KEGG pathway spra00999
Organism: Streptomyces prasinus (Prokaryotes > Bacteria > Actinomycetota > Streptomyces)
Genes are placed on KEGG's reference pathway by orthology. The organism may not use every step.
Class: Metabolism > Biosynthesis of other secondary metabolites

Reactions
L-Methionine => S-Adenosyl-L-methionine. Orthophosphate + Diphosphate + S-Adenosyl-L-methionine <=> ATP + L-Methionine + H2O (R00177, EC 2.5.1.6). Catalysed by S-adenosylmethionine synthetase: CP972_06360.
cis-beta-D-Glucosyl-2-hydroxycinnamate => cis-2-Hydroxycinnamate. cis-beta-D-Glucosyl-2-hydroxycinnamate + H2O <=> cis-2-Hydroxycinnamate + D-Glucose (R04998, EC 3.2.1.21). Catalysed by beta-glucosidase: CP972_25670, CP972_05850; beta-glucosidase: CP972_11965, CP972_13350, CP972_33330, CP972_02325, CP972_05875.
